A KEGG organism pathway
Organism: Medicago truncatula (barrel medic) (Eukaryotes > Plants > Eudicots > Pea family)
Projected from a reference pathway through KEGG orthologs, so not all of it need apply to this organism.

[Reaction sequence 1]
1. Nitrate => Nitrite. Nitrite + NAD+ + H2O <=> Nitrate + NADH + H+ (R00794, EC 1.7.1.1, 1.7.1.2). Catalysed by nitrate reductase (NAD(P)H): 11410374, 11415881, 11428809. Alternatively: Nitrite + NADP+ + H2O <=> Nitrate + NADPH + H+ (R00796, EC 1.7.1.2, 1.7.1.3). Catalysed by nitrate reductase (NAD(P)H): 11410374, 11415881, 11428809.
2. Nitrite => Ammonia. Ammonia + 2 H2O + 6 Oxidized ferredoxin <=> Nitrite + 6 Reduced ferredoxin + 6 H+ (R00790, EC 1.7.7.1). Catalysed by ferredoxin-nitrite reductase: 11445727.

[Further reactions]
* Ammonia => L-Glutamine. ATP + L-Glutamate + Ammonia <=> ADP + Orthophosphate + L-Glutamine (R00253, EC 6.3.1.2). Catalysed by glutamine synthetase: 11406645, 11427840, 11431638, 120575736, 25486062.
* L-Glutamine => L-Glutamate. 2 L-Glutamate + 2 Oxidized ferredoxin <=> L-Glutamine + 2-Oxoglutarate + 2 Reduced ferredoxin + 2 H+ (R00021, EC 1.4.7.1). Catalysed by glutamate synthase (ferredoxin): 11415038.
* L-Glutamate <=> Ammonia. L-Glutamate + NAD+ + H2O <=> 2-Oxoglutarate + Ammonia + NADH + H+ (R00243, EC 1.4.1.3). Catalysed by glutamate dehydrogenase (NAD(P)+): 11414500, 11433210, 25493591, 25498983.
* L-Glutamate <=> Ammonia. L-Glutamate + NADP+ + H2O <=> 2-Oxoglutarate + Ammonia + NADPH + H+ (R00248, EC 1.4.1.3, 1.4.1.4). Catalysed by glutamate dehydrogenase (NAD(P)+): 11414500, 11433210, 25493591, 25498983; glutamate dehydrogenase (NADP+): 25500394.
* L-Glutamine => L-Glutamate. 2 L-Glutamate + NAD+ <=> L-Glutamine + 2-Oxoglutarate + NADH + H+ (R00093, EC 1.4.1.14). Catalysed by glutamate synthase (NADH): 25482265.
* CO2 => HCO3-. HCO3- + H+ <=> CO2 + H2O (R10092, EC 4.2.1.1). Catalysed by carbonic anhydrase: 11407419, 11428425, 11429026, 11432684, 11433869, 11435508, 25501341; carbonic anhydrase: 11415364, 25480663, 25480666, 25483818, 25483819, 25483943, 25483945, 25499340.
* HCO3- + Cyanate => Carbamate. Cyanate + H+ + HCO3- <=> CO2 + Carbamate (R03546, EC 4.2.1.104). Catalysed by cyanate lyase: 25482994.
* Formamide => Ammonia + Formate. Formamide + H2O <=> Formate + Ammonia (R00524, EC 3.5.1.49). Catalysed by formamidase: 25493523.

[Other genes on the map]
* 25492414: high-affinity nitrate transporter 2.1 [K02575]
* 25492416: high-affinity nitrate transporter 2.1 [K02575]
* 25501481: high affinity nitrate transporter 2.5 [K02575]

[Compounds on the reference map, across all species]
Oxygen; CO2; Ammonia; L-Glutamate; Formate; L-Glutamine; Nitrite; Carbamoyl phosphate; Hydroxylamine; Nitrate; HCO3-; Formamide; Nitric oxide; Nitrogen; Nitrile; Nitrous oxide; Cyanate; Carbamate; Hydrazine; Nitroalkane

The pathway described above: Nitrogen metabolism - Medicago truncatula (barrel medic)
KEGG pathway mtr00910
Class: Metabolism > Energy metabolism

The biological process of the nitrogen cycle is a complex interplay among many microorganisms catalyzing different reactions, where nitrogen is found in various oxidation states ranging from +5 in nitrate to -3 in ammonia. The core nitrogen cycle involves four reduction pathways and two oxidation pathways. Nitrogen fixation is the process of reducing atmospheric molecular nitrogen to ammonia, a biologically useful reduced form incorporated into amino acids and other vital compounds. The ability of fixing atmospheric nitrogen by the nitrogenase enzyme complex is present in restricted prokaryotes (diazotrophs). The other reduction pathways are assimilatory nitrate reduction and dissimilatory nitrate reduction both for conversion to ammonia, and denitrification. Denitrification is a respiration in which nitrate or nitrite is reduced as a terminal electron acceptor under low oxygen or anoxic conditions, producing gaseous nitrogen compounds (N2, NO and N2O) to the atmosphere. The two oxidation pathways are nitrification and anaerobic ammonium oxidation (anammox). Nitrification is the oxidation of ammonia (NH3) with oxygen into nitrite followed by the oxidation of nitrite into nitrate. The first step is performed by ammonia-oxidizing microorganisms (e.g., Nitrosomonas and Nitrosococcus) and the second step by nitrite-oxidizing microorganisms (e.g., Nitrobacter). Anammox is a biochemical process of oxidizing ammonium (NH4+) into dinitrogen gas (N2) using nitrite as an electron acceptor. It occurs in the anammoxosome, a membrane bound compartment inside the cytoplasm, of anammox bacteria (e.g., Planctomycetes).

[Modules complete in this genome]
* Assimilatory nitrate reduction, nitrate => ammonia (M00531)

[Related pathways]
* Arginine biosynthesis; Alanine, aspartate and glutamate metabolism; Cyanoamino acid metabolism; Glyoxylate and dicarboxylate metabolism
